Pathway: Glycerophospholipid metabolism - Planococcus plakortidis
KEGG pathway ppla00564
Organism: Planococcus plakortidis (Prokaryotes > Bacteria > Bacilli > Planococcus)
Genes are placed on KEGG's reference pathway by orthology. The organism may not use every step.
Class: Metabolism > Lipid metabolism

Phosphatidylcholine (PC) biosynthesis, PE => PC (module M00091, complete in this genome):
Step 1: Phosphatidylethanolamine => Phosphatidyl-N-methylethanolamine. S-Adenosyl-L-methionine + Phosphatidylethanolamine <=> S-Adenosyl-L-homocysteine + Phosphatidyl-N-methylethanolamine (R02056, EC 2.1.1.17). Catalysed by phosphatidylethanolamine/phosphatidyl-N-methylethanolamine N-methyltransferase: BBI15_10090.
Step 2: Phosphatidyl-N-methylethanolamine => Phosphatidyl-N-dimethylethanolamine. S-Adenosyl-L-methionine + Phosphatidyl-N-methylethanolamine <=> S-Adenosyl-L-homocysteine + Phosphatidyl-N-dimethylethanolamine (R03424, EC 2.1.1.71). Catalysed by phosphatidylethanolamine/phosphatidyl-N-methylethanolamine N-methyltransferase: BBI15_10090.
Step 3: Phosphatidyl-N-dimethylethanolamine => Phosphatidylcholine. S-Adenosyl-L-methionine + Phosphatidyl-N-dimethylethanolamine <=> S-Adenosyl-L-homocysteine + Phosphatidylcholine (R01320, EC 2.1.1.71). Catalysed by phosphatidylethanolamine/phosphatidyl-N-methylethanolamine N-methyltransferase: BBI15_10090.

Phosphatidylethanolamine (PE) biosynthesis, PA => PS => PE (module M00093, complete in this genome):
Step 1: Phosphatidate => CDP-diacylglycerol. CTP + Phosphatidate <=> Diphosphate + CDP-diacylglycerol (R01799, EC 2.7.7.41). Catalysed by phosphatidate cytidylyltransferase: BBI15_05230.
Step 2: CDP-diacylglycerol => Phosphatidylserine. CDP-diacylglycerol + L-Serine <=> CMP + Phosphatidylserine (R01800, EC 2.7.8.8). Catalysed by CDP-diacylglycerol---serine O-phosphatidyltransferase: BBI15_02965.
Step 3: Phosphatidylserine => Phosphatidylethanolamine. Phosphatidylserine <=> Phosphatidylethanolamine + CO2 (R02055, EC 4.1.1.65). Catalysed by phosphatidylserine decarboxylase: BBI15_02970.

Further reactions:
- 1,2-Diacyl-sn-glycerol => Phosphatidate. ATP + 1,2-Diacyl-sn-glycerol <=> ADP + Phosphatidate (R02240, EC 2.7.1.107). Catalysed by diacylglycerol kinase (ATP): BBI15_00405.
- sn-Glycero-3-phosphocholine => sn-Glycerol 3-phosphate + Choline. sn-Glycero-3-phosphocholine + H2O <=> Choline + sn-Glycerol 3-phosphate (R01030, EC 3.1.4.46). Catalysed by glycerophosphoryl diester phosphodiesterase: BBI15_03455, BBI15_05735, BBI15_08670.
- sn-Glycerol 3-phosphate <=> Glycerone phosphate. sn-Glycerol 3-phosphate + NAD+ <=> Glycerone phosphate + NADH + H+ (R00842, EC 1.1.1.94). Catalysed by glycerol-3-phosphate dehydrogenase (NAD(P)+): BBI15_04760.
- 1-Acyl-sn-glycerol 3-phosphate => Phosphatidate. Phosphatidate + CoA <=> 1-Acyl-sn-glycerol 3-phosphate + Acyl-CoA (R02241, EC 2.3.1.51). Catalysed by 1-acyl-sn-glycerol-3-phosphate acyltransferase: BBI15_04355, BBI15_04780.
- sn-Glycerol 1-phosphate => Heptaprenylglyceryl phosphate. sn-Glycerol 1-phosphate + all-trans-Heptaprenyl diphosphate <=> Heptaprenylglyceryl phosphate + Diphosphate (R12699, EC 2.5.1.-). Catalysed by heptaprenylglyceryl phosphate synthase: BBI15_00365.
- Heptaprenylglycerol => Diacetylheptaprenylglycerol. Heptaprenylglycerol + 2 Acetyl-CoA <=> Diacetylheptaprenylglycerol + 2 CoA (R12701, EC 2.3.1.-). Catalysed by heptaprenylglycerol acetyltransferase: BBI15_01190.
- sn-Glycerol 3-phosphate <=> Glycerone phosphate. sn-Glycerol 3-phosphate + NADP+ <=> Glycerone phosphate + NADPH + H+ (R00844, EC 1.1.1.94). Catalysed by glycerol-3-phosphate dehydrogenase (NAD(P)+): BBI15_04760.
- sn-Glycerol 3-phosphate <=> Glycerone phosphate. sn-Glycerol 3-phosphate + FAD <=> Glycerone phosphate + FADH2 (R00848, EC 1.1.5.3). Catalysed by glycerol-3-phosphate dehydrogenase: BBI15_07005.
- sn-Glycerol 3-phosphate => 1-Acyl-sn-glycerol 3-phosphate. Acyl phosphate + sn-Glycerol 3-phosphate <=> 1-Acyl-sn-glycerol 3-phosphate + Orthophosphate (R12241, EC 2.3.1.275). Catalysed by acyl phosphate:glycerol-3-phosphate acyltransferase: BBI15_03930, BBI15_08655.
- sn-Glycero-3-phosphoethanolamine => Ethanolamine + sn-Glycerol 3-phosphate. sn-Glycero-3-phosphoethanolamine + H2O <=> Ethanolamine + sn-Glycerol 3-phosphate (R01470, EC 3.1.4.46). Catalysed by glycerophosphoryl diester phosphodiesterase: BBI15_03455, BBI15_05735, BBI15_08670.
- CDP-diacylglycerol => Phosphatidylglycerophosphate. CDP-diacylglycerol + sn-Glycerol 3-phosphate <=> CMP + Phosphatidylglycerophosphate (R01801, EC 2.7.8.5). Catalysed by CDP-diacylglycerol---glycerol-3-phosphate 3-phosphatidyltransferase: BBI15_05080.
- Phosphatidylglycerophosphate => Phosphatidylglycerol. Phosphatidylglycerophosphate + H2O <=> Phosphatidylglycerol + Orthophosphate (R02029, EC 3.1.3.27). Catalysed by phosphatidylglycerophosphatase: BBI15_02975.
- Phosphatidylglycerol => Cardiolipin. 2 Phosphatidylglycerol <=> Cardiolipin + Glycerol (R07390, EC 2.7.8.-). Catalysed by cardiolipin synthase A/B: BBI15_03720, BBI15_10515, BBI15_14400.

Other genes on the map:
- BBI15_01905: lysophospholipase [K01048; EC 3.1.1.5]

Modules complete in this genome:
- Phosphatidylcholine (PC) biosynthesis, PE => PC (M00091)
- Phosphatidylethanolamine (PE) biosynthesis, PA => PS => PE (M00093)
